Organism: Leeuwenhoekiella polynyae. Proteins placed by automatic annotation (unreviewed entries).

Sub-pathway: CMP-3-deoxy-D-manno-octulosonate from 3-deoxy-D-manno-octulosonate and CTP
Step 1 of 1: 3-deoxy-manno-octulosonate cytidylyltransferase (EC 2.7.7.38). Genes: kdsB (DSM02_2069, A0A4Q0P5D6)
  3-deoxy-alpha-D-manno-oct-2-ulosonate + CTP = CMP-3-deoxy-beta-D-manno-octulosonate + diphosphate [RHEA:23448]

Pathway: CMP-3-deoxy-D-manno-octulosonate biosynthesis (nucleotide-sugar biosynthesis) in Leeuwenhoekiella polynyae.
